Organism: Marilutibacter alkalisoli. Proteins placed by automatic annotation (unreviewed entries).

Sub-pathway: L-threonine from L-aspartate
Step 1 of 5: aspartate kinase (EC 2.7.2.4); homoserine dehydrogenase (EC 1.1.1.3). Genes: thrA (FKV23_02610, A0A514BNZ9)
  L-aspartate + ATP = 4-phospho-L-aspartate + ADP [RHEA:23776]
  L-homoserine + NAD(+) = L-aspartate 4-semialdehyde + NADH + H(+) [RHEA:15757]
  L-homoserine + NADP(+) = L-aspartate 4-semialdehyde + NADPH + H(+) [RHEA:15761]
Step 2 of 5: aspartate-semialdehyde dehydrogenase (EC 1.2.1.11). Genes: asd (FKV23_06635, A0A514BR22)
  L-aspartate 4-semialdehyde + phosphate + NADP(+) = 4-phospho-L-aspartate + NADPH + H(+) [RHEA:24284]
Step 3 of 5: homoserine dehydrogenase (EC 1.1.1.3). Genes: FKV23_03710 (A0A514BPJ7)
  L-homoserine + NAD(+) = L-aspartate 4-semialdehyde + NADH + H(+) [RHEA:15757]
  L-homoserine + NADP(+) = L-aspartate 4-semialdehyde + NADPH + H(+) [RHEA:15761]
Step 4 of 5: homoserine kinase (EC 2.7.1.39). Genes: thrB (FKV23_02605, A0A514BP01)
  L-homoserine + ATP = O-phospho-L-homoserine + ADP + H(+) [RHEA:13985]

Not placed at a step:
Other members. Genes: FKV23_04200 (A0A514BPT0)

Pathway: L-threonine biosynthesis (amino-acid biosynthesis) in Marilutibacter alkalisoli.
